L-threonine biosynthesis in Pseudoalteromonas porphyrae

Class: Amino-acid biosynthesis. Proteins placed by automatic annotation (unreviewed entries).

Sub-pathway: L-threonine from L-aspartate
Step 1 of 5: aspartate kinase (EC 2.7.2.4). Genes: ADS77_07945 (A0A0N1EV86), ADS77_17245 (A0A0N1MSL1)
  L-aspartate + ATP = 4-phospho-L-aspartate + ADP [RHEA:23776]
Step 1 of 5: aspartate kinase (EC 2.7.2.4); homoserine dehydrogenase (EC 1.1.1.3). Genes: ADS77_12775 (A0A0N0LZD9), thrA (ADS77_15545, A0A0N1EHN8)
  L-aspartate + ATP = 4-phospho-L-aspartate + ADP [RHEA:23776]
  L-homoserine + NAD(+) = L-aspartate 4-semialdehyde + NADH + H(+) [RHEA:15757]
  L-homoserine + NADP(+) = L-aspartate 4-semialdehyde + NADPH + H(+) [RHEA:15761]
Step 2 of 5: aspartate-semialdehyde dehydrogenase (EC 1.2.1.11). Genes: asd (ADS77_14065, A0A0N0LYI5), asd (ADS77_01765, A0A0N0M2E3)
  L-aspartate 4-semialdehyde + phosphate + NADP(+) = 4-phospho-L-aspartate + NADPH + H(+) [RHEA:24284]
Step 4 of 5: homoserine kinase (EC 2.7.1.39). Genes: thrB (ADS77_15540, A0A0N1EKK0)
  L-homoserine + ATP = O-phospho-L-homoserine + ADP + H(+) [RHEA:13985]
Step 5 of 5: threonine synthase (EC 4.2.3.1). Genes: ADS77_15535 (A0A0N1ETM1)
  O-phospho-L-homoserine + H2O = L-threonine + phosphate [RHEA:10840]
